Coenzyme metabolism > pyridoxalphosphate biosynthesis > pyridoxal 5'-phosphate synthase complex > synthase component
Durio zibethinus, MapMan bin assignment (PLAZA 5.0)

Identifier: 7.7.1.1
Parent bin: Coenzyme metabolism > pyridoxalphosphate biosynthesis > pyridoxal 5'-phosphate synthase complex

Genes assigned to this bin (3):
- Duzib106G0203
- Duzib128G0194
- Duzib160G0199
